Glycerophospholipid metabolism in Paenibacillus paeoniae

Class: Membrane lipid metabolism. Proteins placed by automatic annotation (unreviewed entries).

Member: glycerol-3-phosphate dehydrogenase [NAD(P)(+)] (EC 1.1.1.94); glycerol-3-phosphate dehydrogenase (NAD(+)) (EC 1.1.1.8). Genes: gpsA (DX130_09770, A0A371PNA5)
  sn-glycerol 3-phosphate + NAD(+) = dihydroxyacetone phosphate + NADH + H(+) [RHEA:11092]
  sn-glycerol 3-phosphate + NADP(+) = dihydroxyacetone phosphate + NADPH + H(+) [RHEA:11096]
Member: heptaprenylglyceryl phosphate synthase (EC 2.5.1.n9). Genes: pcrB (DX130_24255, A0A371P0Y9)
  sn-glycerol 1-phosphate + all-trans-heptaprenyl diphosphate = 3-heptaprenyl-sn-glycero-1-phosphate + diphosphate [RHEA:33495]
